Organism: Rhodocytophaga rosea. Proteins placed by automatic annotation (unreviewed entries).

Sub-pathway: lipid IV(A) from (3R)-3-hydroxytetradecanoyl-[acyl-carrier-protein] and UDP-N-acetyl-alpha-D-glucosamine
Step 2 of 6: UDP-3-O-acyl-N-acetylglucosamine deacetylase (EC 3.5.1.108); 3-hydroxyacyl-[acyl-carrier-protein] dehydratase (EC 4.2.1.59). Genes: lpxC (GXP67_13305, A0A6C0GI80)
  a UDP-3-O-[(3R)-3-hydroxyacyl]-N-acetyl-alpha-D-glucosamine + H2O = a UDP-3-O-[(3R)-3-hydroxyacyl]-alpha-D-glucosamine + acetate [RHEA:67816]
  a (3R)-hydroxyacyl-[ACP] = a (2E)-enoyl-[ACP] + H2O [RHEA:13097]
Step 6 of 6: tetraacyldisaccharide 4'-kinase (EC 2.7.1.130). Genes: lpxK (GXP67_33820, A0A6C0GSY2)
  a lipid A disaccharide + ATP = a lipid IVA + ADP + H(+) [RHEA:67840]

Pathway: lipid IV(A) biosynthesis (glycolipid biosynthesis) in Rhodocytophaga rosea.
